MapMan bin: Vesicle trafficking > ER export trafficking > protein cargo receptor activities > P24 GPI-anchor protein cargo receptor complex
Species: Anthoceros agrestis
Database: MapMan bin assignment (PLAZA 5.0)
Identifier: 22.1.2.1
Parent bin: Vesicle trafficking > ER export trafficking > protein cargo receptor activities
Child terms with annotated genes: Vesicle trafficking > ER export trafficking > protein cargo receptor activities > P24 GPI-anchor protein cargo receptor complex > component p24-beta (2); Vesicle trafficking > ER export trafficking > protein cargo receptor activities > P24 GPI-anchor protein cargo receptor complex > component p24-delta (1)

Vesicle trafficking > ER export trafficking > protein cargo receptor activities > P24 GPI-anchor protein cargo receptor complex > component p24-beta (2):
AagrBONN_evm.TU.Sc2ySwM_228.4129, AagrBONN_evm.TU.Sc2ySwM_362.235

Vesicle trafficking > ER export trafficking > protein cargo receptor activities > P24 GPI-anchor protein cargo receptor complex > component p24-delta (1):
- AagrBONN_evm.TU.Sc2ySwM_344.1462
